LOC100066617
Organism: Equus caballus

Receptors in cell-cell communication lists:
LAG3: listed by ConnectomeDB2025; inferred from the human pair; PMID 24769443
PILRA: listed by ConnectomeDB2025; inferred from the human pair; PMID 24935926
TYROBP: listed by ConnectomeDB2025; inferred from the human pair; PMID 26943817